EMBL GEMs Spiroplasma diminutum CUAS 1: Membrane Metabolism
Organism: Spiroplasma diminutum CUAS 1
9 reactions.
The model file names no subsystems; reactions are grouped by the subsystem or pathway that their identifiers have in BiGG, VMH, KEGG or MetaCyc, so a group may be only a fragment of its pathway.

reaction | equation | compartment | EC | gene rule | PMID
FASm220 | 3 H+ + (S)-Methylmalonyl-CoA + 2 NADPH + Arachidic acid -> CO2 + CoA + H2O + 2 NADP+ + Methyl behenic acid | cytosol | - | - | -
FASm240 | 3 H+ + (S)-Methylmalonyl-CoA + 2 NADPH + Methyl behenic acid -> CO2 + CoA + H2O + 2 NADP+ + Dimethyl lignoceric acid | cytosol | - | - | -
FASm260 | 3 H+ + (S)-Methylmalonyl-CoA + 2 NADPH + Dimethyl lignoceric acid -> CO2 + CoA + H2O + 2 NADP+ + Tri-methyl hexacosanoate | cytosol | - | - | -
FASm280 | 3 H+ + (S)-Methylmalonyl-CoA + 2 NADPH + Tri-methyl hexacosanoate -> CO2 + CoA + H2O + 2 NADP+ + Tetra-methyl octacosanoate | cytosol | - | - | -
PDIMAS | 2 H+ + 2 Tetra-methyl octacosanoate + Phthiocerol A -> 2 H2O + Phthiocerol dimycocerosate A (Mtb) | cytosol | - | - | -
PREPTHS | 14 H+ + 2 Malonyl-CoA + 2 (S)-Methylmalonyl-CoA + 10 NADPH + Eicosanoyl-ACP (n-C20:0) -> 2 CO2 + 4 CoA + 5 H2O + 10 NADP+ + Phthiocerol precursor bound ACP | cytosol | - | - | -
PREPHACPH | H2O + Phthiocerol precursor bound ACP -> Acyl carrier protein + H+ + Phthiocerol precursor | cytosol | - | - | -
PHTHDLS | H+ + Phthiocerol precursor -> CO2 + Phthiodolone | cytosol | - | - | -
PHTHS | S-Adenosyl-L-methionine + NADPH + Phthiodolone -> S-Adenosyl-L-homocysteine + NADP+ + Phthiocerol A | cytosol | - | - | -